A KEGG organism pathway
Organism: Daphnia magna (water flea) (Eukaryotes > Animals > other Arthropods > Crustaceans)
The steps and any description are KEGG's general ones. This genome's genes are matched to them by orthology.

[Reaction sequence 1 (genes listed for only part of it)]
(1) Ammonia => L-Glutamine. ATP + L-Glutamate + Ammonia <=> ADP + Orthophosphate + L-Glutamine (R00253, EC 6.3.1.2). Catalysed by glutamine synthetase: Gs2 (116917541).
(2) L-Glutamine => Carbamoyl phosphate. 2 ATP + L-Glutamine + HCO3- + H2O <=> 2 ADP + Orthophosphate + L-Glutamate + Carbamoyl phosphate (R00575, EC 6.3.5.5). Catalysed by carbamoyl-phosphate synthase / aspartate carbamoyltransferase / dihydroorotase: rudimentary (116934362).
(3) Carbamoyl phosphate => L-Citrulline. Reaction R01398. No gene is listed for this step.
(4) L-Citrulline => N-(L-Arginino)succinate. ATP + L-Citrulline + L-Aspartate <=> AMP + Diphosphate + N-(L-Arginino)succinate (R01954, EC 6.3.4.5). Catalysed by argininosuccinate synthase: Ass (116917774).
(5) N-(L-Arginino)succinate => L-Arginine. N-(L-Arginino)succinate <=> Fumarate + L-Arginine (R01086, EC 4.3.2.1). Catalysed by argininosuccinate lyase: Argl (116919368).
(6) L-Arginine => CO2 + Ammonia. Reaction R13308. No gene is listed for this step.

[Further reactions]
  N-Acetylornithine => L-Ornithine. N-Acetylornithine + H2O <=> Acetate + L-Ornithine (R00669, EC 3.5.1.14). Catalysed by aminoacylase: 116924907.
  L-Arginine => L-Ornithine + Urea. L-Arginine + H2O <=> L-Ornithine + Urea (R00551, EC 3.5.3.1). Catalysed by arginase: arg (116915910).
  L-Glutamate <=> Ammonia. L-Glutamate + NAD+ + H2O <=> 2-Oxoglutarate + Ammonia + NADH + H+ (R00243, EC 1.4.1.3). Catalysed by glutamate dehydrogenase (NAD(P)+): Gdh (116930965).
  L-Glutamate <=> Ammonia. L-Glutamate + NADP+ + H2O <=> 2-Oxoglutarate + Ammonia + NADPH + H+ (R00248, EC 1.4.1.3). Catalysed by glutamate dehydrogenase (NAD(P)+): Gdh.
  L-Arginine <=> L-Citrulline. 2 L-Arginine + 4 Oxygen + 3 NADPH + 3 H+ <=> 2 Nitric oxide + 2 L-Citrulline + 3 NADP+ + 4 H2O (R00557, EC 1.14.13.39). Catalysed by nitric-oxide synthase, brain: Nos (116928975); nitric-oxide synthase, inducible: 116926468.
  L-Glutamine => Ammonia. L-Glutamine + H2O <=> L-Glutamate + Ammonia (R00256, EC 3.5.1.2, 6.3.5.5). Catalysed by glutaminase: GLS (116922051); carbamoyl-phosphate synthase / aspartate carbamoyltransferase / dihydroorotase: rudimentary.
  2-Oxoglutarate => L-Glutamate. L-Alanine + 2-Oxoglutarate <=> Pyruvate + L-Glutamate (R00258, EC 2.6.1.2). Catalysed by alanine transaminase: 116919800.
  2-Oxoglutarate => L-Glutamate. L-Aspartate + 2-Oxoglutarate <=> Oxaloacetate + L-Glutamate (R00355, EC 2.6.1.1). Catalysed by aspartate aminotransferase, cytoplasmic: Got1 (116922889); aspartate aminotransferase, mitochondrial: Got2 (116921541).

This pathway is Arginine biosynthesis - Daphnia magna (water flea).
KEGG pathway dmk00220
Class: Metabolism > Amino acid metabolism
